Pathway: Oxidative phosphorylation - Segatella oris
KEGG pathway poc00190
Organism: Segatella oris (Prokaryotes > Bacteria > Bacteroidota > Segatella)
Projected from a reference pathway through KEGG orthologs, so not all of it need apply to this organism.
Class: Metabolism > Energy metabolism

[Reactions]
Succinate + Quinone => Fumarate + Hydroquinone. Quinone + Succinate <=> Hydroquinone + Fumarate (R02164, EC 1.3.5.1). Catalysed by succinate dehydrogenase flavoprotein subunit: frdA (NCTC13071_00505); succinate dehydrogenase iron-sulfur subunit: frdB (NCTC13071_00503); succinate dehydrogenase cytochrome b subunit: NCTC13071_00506.
Ubiquinone + NADH + H+ => Ubiquinol + NAD+. Ubiquinone + NADH + H+ + 4 H+ <=> Ubiquinol + NAD+ + 4 H+ (R11945, EC 7.1.1.2). Catalysed by NADH-quinone oxidoreductase subunit A: ndhC (NCTC13071_01841); NADH-quinone oxidoreductase subunit B: ndhK1 (NCTC13071_01840); NADH-quinone oxidoreductase subunit H: nuoH (NCTC13071_01838); NADH-quinone oxidoreductase subunit I: nuoI (NCTC13071_01837); NADH-quinone oxidoreductase subunit J: NCTC13071_01836; NADH-quinone oxidoreductase subunit K: nuoK (NCTC13071_01835); NADH-quinone oxidoreductase subunit L: nuoL (NCTC13071_01834); NADH-quinone oxidoreductase subunit M: ndhD1 (NCTC13071_01833); NADH-quinone oxidoreductase subunit N: nuoN (NCTC13071_01832); NADH-quinone oxidoreductase subunit C/D: ndhH (NCTC13071_01839).

[Other genes on the map]
yjlD (NCTC13071_02723): NADH dehydrogenase-like protein yjlD [K03885; EC 1.6.5.9]
cydA (NCTC13071_02168): Cytochrome d ubiquinol oxidase subunit 1 [K00425; EC 7.1.1.7]
cydB (NCTC13071_02167): Cytochrome d ubiquinol oxidase subunit 2 [K00426; EC 7.1.1.7]
atpA (NCTC13071_01326): ATP synthase subunit alpha [K02111; EC 7.1.2.2, 7.2.2.1]
atpD (NCTC13071_01319): ATP synthase subunit beta, sodium ion specific [K02112; EC 7.1.2.2, 7.2.2.1]
atpG (NCTC13071_01327): F-ATPase gamma subunit [K02115]
atpH (NCTC13071_01325): F-type ATPase subunit delta [K02113]
atpC (NCTC13071_01320): F-ATPase epsilon subunit [K02114]
atpB (NCTC13071_01322): F-ATPase subunit 6 [K02108]
atpF (NCTC13071_01324): F-type ATPase subunit b [K02109]
atpE (NCTC13071_01323): Lipid-binding protein [K02110]

[Modules complete in this genome]
F-type ATPase, prokaryotes and chloroplasts (M00157)
